# Alanine, aspartate and glutamate metabolism - Mycetohabitans endofungorum B60
KEGG pathway menf00250
Organism: Mycetohabitans endofungorum B60
Derived from the reference map by orthology, which does not show that the pathway is active here.
Only part of this genome's gene assignments is listed here.
Class: Metabolism > Amino acid metabolism

Reactions
(S)-1-Pyrroline-5-carboxylate <=> L-Glutamate. (S)-1-Pyrroline-5-carboxylate + NAD+ + 2 H2O <=> L-Glutamate + NADH + H+ (R00707, EC 1.2.1.88). Catalysed by RHH-type transcriptional regulator, proline utilization regulon repressor / proline dehydrogenase / delta 1-pyrroline-5-carboxylate dehydrogenase: putA (IHE33_00575).
(S)-1-Pyrroline-5-carboxylate <=> L-Glutamate. (S)-1-Pyrroline-5-carboxylate + NADP+ + 2 H2O <=> L-Glutamate + NADPH + H+ (R00708, EC 1.2.1.88). Catalysed by RHH-type transcriptional regulator, proline utilization regulon repressor / proline dehydrogenase / delta 1-pyrroline-5-carboxylate dehydrogenase: putA.
L-Aspartate => N-(L-Arginino)succinate. ATP + L-Citrulline + L-Aspartate <=> AMP + Diphosphate + N-(L-Arginino)succinate (R01954, EC 6.3.4.5). Catalysed by argininosuccinate synthase: argG (IHE33_13770).
